Organism: Malus domestica
Source: MdomesticaCyc enzyme list, placed on PMN pathways by enzyme name (computationally predicted pathway/genome database)

Reaction steps:
1. L-arginine + H+ => agmatine + CO2 (EC 4.1.1.19; location: periplasm (sensu Gram-negative Bacteria), cytosol)
   enzyme: arginine decarboxylase, biosynthetic, encoded by MD05G1055300, MD10G1062500, MD16G1239400
2. H2O + agmatine => ammonium + N-carbamoylputrescine (EC 3.5.3.12)
   enzyme: agmatine deaminase, encoded by MD06G1207500, MD14G1218000
3. 2 H+ + N-carbamoylputrescine + H2O => putrescine + CO2 + ammonium (EC 3.5.1.53)
   enzyme: N-carbamoylputrescine amidohydrolase, encoded by MD03G1147500, MD11G1166200
4. H2O + L-arginine => urea + L-ornithine (EC 3.5.3.1)
   enzyme: arginase, encoded by MD02G1206500, MD02G1206600, MD07G1119200
5. L-ornithine + H+ => putrescine + CO2 (EC 4.1.1.17)
   enzyme: ornithine decarboxylase, encoded by MD05G1034000, MD05G1036600
6. S-adenosyl-L-methionine + H+ => S-adenosyl 3-(methylsulfanyl)propylamine + CO2 (EC 4.1.1.50)
   enzyme: S-adenosylmethionine decarboxylase, encoded by MD09G1079800, MD13G1052600, MD13G1178800, MD16G1057400, MD16G1180000, MD17G1070300
7. putrescine + S-adenosyl 3-(methylsulfanyl)propylamine => H+ + spermidine + S-methyl-5'-thioadenosine (EC 2.5.1.16)
   enzyme: spermidine synthase, encoded by MD01G1221000, MD01G1221200, MD06G1177500, MD07G1071500, MD07G1291100, MD07G1292400, MD08G1070200, MD13G1090400, MD14G1183600, MD15G1052000, MD16G1091000, MD00G1085200
8. spermidine + S-adenosyl 3-(methylsulfanyl)propylamine => H+ + spermine + S-methyl-5'-thioadenosine (EC 2.5.1.22)
   enzyme: spermine synthase, encoded by MD01G1221000, MD07G1291100, MD13G1191500, MD16G1191600

Genes (32): MD05G1055300, MD10G1062500, MD16G1239400, MD06G1207500, MD14G1218000, MD03G1147500, MD11G1166200, MD02G1206500, MD02G1206600, MD07G1119200, MD05G1034000, MD05G1036600, MD09G1079800, MD13G1052600, MD13G1178800, MD16G1057400, MD16G1180000, MD17G1070300, MD01G1221000, MD01G1221200, MD06G1177500, MD07G1071500, MD07G1291100, MD07G1292400, MD08G1070200, MD13G1090400, MD14G1183600, MD15G1052000, MD16G1091000, MD00G1085200, MD13G1191500, MD16G1191600

The pathway described above is: superpathway of polyamine biosynthesis II

Identifier: POLYAMINSYN3-PWY
Synonyms: polyamn
Pathway class: Amide, Amidine, Amine, and Polyamine Biosynthesis
Sub-pathways: spermidine biosynthesis I; putrescine biosynthesis III; putrescine biosynthesis II
Evidence in the reference record: computational

Summary (from the reference record of this pathway):
The polyamines (the most common of which are putrescine, spermidine, and spermine) are a group of positively charged organic polycations that are involved in many biological processes, including binding to nucleic acids, stabilizing membranes, and stimulating several enzymes [PMID 3157043, 4873311, 1409623, 2185470]. While it is clear that polyamines are essential for normal cell growth, we still do not fully understand their specific molecular functions in vivo [PMID 3157043]. putrescine and spermidine are found in all life forms, and spermine is found mostly in eukaryotes. In plants, the biosynthesis of polyamines proceeds through N-carbamoylputrescine. The enzyme involved in reaction from N-carbamoylputrescine to putrescine has recently been described [PMID 12435743].
